Photosynthesis > photophosphorylation > cytochrome b6/f complex
Triticum aestivum, MapMan bin assignment (PLAZA 5.0)

Identifier: 1.1.2
Parent bin: Photosynthesis > photophosphorylation
Child terms with annotated genes: Photosynthesis > photophosphorylation > cytochrome b6/f complex > apocytochrome f component PetA (2); Photosynthesis > photophosphorylation > cytochrome b6/f complex > apocytochrome b component PetB (3); Photosynthesis > photophosphorylation > cytochrome b6/f complex > Rieske iron-sulfur component PetC (3); Photosynthesis > photophosphorylation > cytochrome b6/f complex > component PetD/IV (6); Photosynthesis > photophosphorylation > cytochrome b6/f complex > component PetG/V (10); Photosynthesis > photophosphorylation > cytochrome b6/f complex > component PetL/VI (10); Photosynthesis > photophosphorylation > cytochrome b6/f complex > component PetM/VII (3); Photosynthesis > photophosphorylation > cytochrome b6/f complex > assembly (31)

Photosynthesis > photophosphorylation > cytochrome b6/f complex > apocytochrome f component PetA (2):
TraesCS5A03G1221900, TraesCS5D03G0936100

Photosynthesis > photophosphorylation > cytochrome b6/f complex > apocytochrome b component PetB (3):
TraesCS1D03G0470700, TraesCS5D03G0517300, TraesCS6A03G0492600

Photosynthesis > photophosphorylation > cytochrome b6/f complex > Rieske iron-sulfur component PetC (3):
LOC123044564 LOC123188289 petC

Photosynthesis > photophosphorylation > cytochrome b6/f complex > component PetD/IV (6):
- TraesCS5D03G1001300
- petD (cytochrome b6/f complex subunit IV)
- TraesCS4D03G0075200
- TraesCS1D03G0470800
- TraesCSU03G0541300
- TraesCS1D03G0379600

Photosynthesis > photophosphorylation > cytochrome b6/f complex > component PetG/V (10):
- TraesCS3D03G0067500
- TraesCS3B03G0447500
- petG (cytochrome b6/f complex subunit V)
- TraesCS2D03G0626600
- TraesCS6B03G0685100
- TraesCS2B03G0831200
- TraesCS1D03G0439900
- TraesCS3B03G0092100
- TraesCS7D03G0309900
- TraesCS1D03G0469100

Photosynthesis > photophosphorylation > cytochrome b6/f complex > component PetL/VI (10):
TraesCS5D03G0515100, TraesCS3A03G0995700, TraesCS1B03G0986500, TraesCS7A03G1085700, TraesCS3B03G0447400, petL, TraesCS2A03G0561300, TraesCS1B03G0894600, TraesCS1D03G0439800, TraesCS3A03G1104600

Photosynthesis > photophosphorylation > cytochrome b6/f complex > component PetM/VII (3):
- LOC123105141 (uncharacterized LOC123105141)
- LOC123113433 (uncharacterized LOC123113433)
- LOC123122946 (uncharacterized LOC123122946)

Photosynthesis > photophosphorylation > cytochrome b6/f complex > assembly (31):
LOC123042402, LOC123049610, LOC123050362, LOC123057823, LOC123062337, LOC123063414, LOC123063606, LOC123064822, LOC123071104, LOC123072400, LOC123072494, LOC123073975, LOC123079474, LOC123080637, LOC123080708, LOC123080927, LOC123103062, LOC123105147, LOC123105158, LOC123113439, LOC123113448, LOC123122957, LOC123122966, LOC123123978, LOC123181380,
LOC123190762, TraesCS3B03G0454100, TraesCS3D03G0385500, TraesCS3D03G0385700, TraesCS4A03G0394100, TraesCS5A03G0670700
